Organism: Enterococcus quebecensis. Proteins placed by automatic annotation (unreviewed entries).

Sub-pathway: D-ribose 5-phosphate from D-ribulose 5-phosphate (non-oxidative stage)
Step 1 of 1: ribose-5-phosphate isomerase (EC 5.3.1.6). Genes: rpiA (BCR23_09085, A0A1E5GSD2)
  aldehydo-D-ribose 5-phosphate = D-ribulose 5-phosphate [RHEA:14657]

Sub-pathway: D-ribulose 5-phosphate from D-glucose 6-phosphate (oxidative stage)
Step 1 of 3: glucose-6-phosphate dehydrogenase (NADP(+)) (EC 1.1.1.49); glucose-6-phosphate dehydrogenase [NAD(P)(+)] (EC 1.1.1.363). Genes: zwf (BCR23_03750, A0A1E5GWN9)
  D-glucose 6-phosphate + NADP(+) = 6-phospho-D-glucono-1,5-lactone + NADPH + H(+) [RHEA:15841]
Step 3 of 3: phosphogluconate dehydrogenase (NADP(+)-dependent, decarboxylating) (EC 1.1.1.44). Genes: BCR23_04740 (A0A1E5GU50)
  6-phospho-D-gluconate + NADP(+) = D-ribulose 5-phosphate + CO2 + NADPH [RHEA:10116]

Pathway: pentose phosphate pathway (carbohydrate degradation) in Enterococcus quebecensis.
